L-serine biosynthesis in Pantoea alhagi

Class: Amino-acid biosynthesis. Proteins placed by automatic annotation (unreviewed entries).

Sub-pathway: L-serine from 3-phospho-D-glycerate
Step 1 of 3: phosphoglycerate dehydrogenase (EC 1.1.1.95); 2-oxoglutarate reductase (EC 1.1.1.399). Genes: B1H58_11025 (A0A1W6B642)
  (2R)-3-phosphoglycerate + NAD(+) = 3-phosphooxypyruvate + NADH + H(+) [RHEA:12641]
  (R)-2-hydroxyglutarate + NAD(+) = 2-oxoglutarate + NADH + H(+) [RHEA:49612]
Step 2 of 3: phosphoserine transaminase (EC 2.6.1.52). Genes: serC (B1H58_00205, A0A1W6B0G9), B1H58_18655 (A0A1W6B9X9)
  O-phospho-L-serine + 2-oxoglutarate = 3-phosphooxypyruvate + L-glutamate [RHEA:14329]
  4-(phosphooxy)-L-threonine + 2-oxoglutarate = (R)-3-hydroxy-2-oxo-4-phosphooxybutanoate + L-glutamate [RHEA:16573]
Step 3 of 3: phosphoserine phosphatase (EC 3.1.3.3). Genes: B1H58_03915 (A0A1W6B2D0)
  O-phospho-D-serine + H2O = D-serine + phosphate [RHEA:24873]
  O-phospho-L-serine + H2O = L-serine + phosphate [RHEA:21208]
